Biotin metabolism - Arachidicoccus soli
KEGG pathway ark00780
Organism: Arachidicoccus soli (Prokaryotes > Bacteria > Bacteroidota > Arachidicoccus)
Genes are placed on KEGG's reference pathway by orthology. The organism may not use every step.
Class: Metabolism > Metabolism of cofactors and vitamins

Biotin (vitamin H or vitamin B7) is the essential cofactor of biotin-dependent carboxylases, such as pyruvate carboxylase and acetyl-CoA carboxylase. Mammals cannot synthesize biotin, while in bacteria, fungi, and plants it is synthesized from pimelate thioester through different pathways. In E. coli and many organisms, pimelate thioester is derived from malonyl-ACP. The pathway starts with the methylation to malonyl-ACP methyl ester, followed by the fatty acid chain elongation cycle to form pimeloyl-ACP methyl ester, which is then demethylated to form pimeloyl-ACP. Pimeloyl-ACP is converted to biotin through the final four steps in the biotin bicyclic ring assembly, which are conserved among biotin-producing organisms. In B. subtilis, biotin is derived from pimeloyl-ACP formed by oxidative cleavage of long-chain acyl-ACPs. Some bacteria synthesize biotin from pimeloyl-CoA derived from pimelate. Biotin is covalently attached to biotin-dependent carboxylase by biotin protein ligase, also known as holocarboxylase synthase in mammals, to form an active holocarboxylase. After degradation of the biotinylated carboxylase into biocytin, it is further degraded by biotinidase to release free biotin, which is recycled in holocarboxylase synthesis. Biotin is catabolized by beta-oxidation of the valeric acid side chain or oxidation of sulfur in the heterocyclic ring.

Biotin biosynthesis, pimeloyl-ACP/CoA => biotin (module M00123, complete in this genome):
1) Pimeloyl-[acyl-carrier protein] => 8-Amino-7-oxononanoate. Pimeloyl-[acyl-carrier protein] + L-Alanine <=> 8-Amino-7-oxononanoate + Acyl-carrier protein + CO2 (R10124, EC 2.3.1.47). Catalysed by 8-amino-7-oxononanoate synthase: D6B99_09525.
2) New starting compound: Pimeloyl-CoA => 8-Amino-7-oxononanoate. Pimeloyl-CoA + L-Alanine <=> 8-Amino-7-oxononanoate + CoA + CO2 (R03210, EC 2.3.1.47). Catalysed by 8-amino-7-oxononanoate synthase: D6B99_09525.
3) 8-Amino-7-oxononanoate => 7,8-Diaminononanoate. S-Adenosyl-L-methionine + 8-Amino-7-oxononanoate <=> S-Adenosyl-4-methylthio-2-oxobutanoate + 7,8-Diaminononanoate (R03231, EC 2.6.1.62). Catalysed by adenosylmethionine---8-amino-7-oxononanoate aminotransferase: bioA (D6B99_09515).
4) 7,8-Diaminononanoate => Dethiobiotin. ATP + 7,8-Diaminononanoate + CO2 <=> ADP + Orthophosphate + Dethiobiotin (R03182, EC 6.3.3.3). Catalysed by dethiobiotin synthetase: bioD (D6B99_09520).
5) Dethiobiotin => Biotin. Dethiobiotin + Sulfur donor + 2 S-Adenosyl-L-methionine + 2 e- + 2 H+ <=> Biotin + 2 L-Methionine + 2 5'-Deoxyadenosine (R01078, EC 2.8.1.6). Catalysed by biotin synthase: bioB (D6B99_04075).

Pimeloyl-ACP biosynthesis, BioC-BioH pathway, malonyl-ACP => pimeloyl-ACP (module M00572, partly present):
1) Malonyl-[acyl-carrier protein] => Malonyl-[acp] methyl ester. Reaction R09543. No gene is listed for this step.
2) Malonyl-[acp] methyl ester => 3-Ketoglutaryl-[acp] methyl ester. Malonyl-[acp] methyl ester + Malonyl-[acyl-carrier protein] <=> 3-Ketoglutaryl-[acp] methyl ester + CO2 + Acyl-carrier protein (R10115, EC 2.3.1.179). Catalysed by 3-oxoacyl-[acyl-carrier-protein] synthase II: fabF (D6B99_06880), fabF (D6B99_16770).
3) 3-Ketoglutaryl-[acp] methyl ester => 3-Hydroxyglutaryl-[acp] methyl ester. 3-Ketoglutaryl-[acp] methyl ester + NADPH + H+ <=> 3-Hydroxyglutaryl-[acp] methyl ester + NADP+ (R10116, EC 1.1.1.100). Catalysed by 3-oxoacyl-[acyl-carrier protein] reductase: fabG (D6B99_01050), D6B99_06815, D6B99_11040.
4) 3-Hydroxyglutaryl-[acp] methyl ester => Enoylglutaryl-[acp] methyl ester. Reaction R10117. No gene is listed for this step.
5) Enoylglutaryl-[acp] methyl ester => Glutaryl-[acp] methyl ester. Enoylglutaryl-[acp] methyl ester + NADPH + H+ <=> Glutaryl-[acp] methyl ester + NADP+ (R10118, EC 1.3.1.10). Catalysed by enoyl-[acyl-carrier protein] reductase I: D6B99_15895.
6) Glutaryl-[acp] methyl ester => 3-Ketopimeloyl-[acp] methyl ester. Glutaryl-[acp] methyl ester + Malonyl-[acyl-carrier protein] <=> 3-Ketopimeloyl-[acp] methyl ester + CO2 + Acyl-carrier protein (R10119, EC 2.3.1.179). Catalysed by 3-oxoacyl-[acyl-carrier-protein] synthase II: fabF.
7) 3-Ketopimeloyl-[acp] methyl ester => 3-Hydroxypimeloyl-[acp] methyl ester. 3-Ketopimeloyl-[acp] methyl ester + NADPH + H+ <=> 3-Hydroxypimeloyl-[acp] methyl ester + NADP+ (R10120, EC 1.1.1.100). Catalysed by 3-oxoacyl-[acyl-carrier protein] reductase: fabG, D6B99_06815, D6B99_11040.
8) 3-Hydroxypimeloyl-[acp] methyl ester => Enoylpimeloyl-[acp] methyl ester. Reaction R10121. No gene is listed for this step.
9) Enoylpimeloyl-[acp] methyl ester => Pimeloyl-[acyl-carrier protein] methyl ester. Enoylpimeloyl-[acp] methyl ester + NADPH + H+ <=> Pimeloyl-[acyl-carrier protein] methyl ester + NADP+ (R10122, EC 1.3.1.10). Catalysed by enoyl-[acyl-carrier protein] reductase I: D6B99_15895.
10) Pimeloyl-[acyl-carrier protein] methyl ester => Pimeloyl-[acyl-carrier protein]. Reaction R09725. No gene is listed for this step.

Further reactions:
* 8-Amino-7-(carboxyamino)nonanoate => Dethiobiotin. 8-Amino-7-(carboxyamino)nonanoate + ATP <=> Dethiobiotin + ADP + Orthophosphate (R12934, EC 6.3.3.3). Catalysed by dethiobiotin synthetase: bioD.
* Biotin => Biotinyl-5'-AMP. ATP + Biotin <=> Diphosphate + Biotinyl-5'-AMP (R01074, EC 6.3.4.15). Catalysed by BirA family transcriptional regulator, biotin operon repressor / biotin---[acetyl-CoA-carboxylase] ligase: D6B99_02505.
* Biotinyl-5'-AMP => Holo-[carboxylase]. Biotinyl-5'-AMP + Apo-[carboxylase] <=> AMP + Holo-[carboxylase] (R05145, EC 6.3.4.15). Catalysed by BirA family transcriptional regulator, biotin operon repressor / biotin---[acetyl-CoA-carboxylase] ligase: D6B99_02505.

Modules complete in this genome:
* Biotin biosynthesis, pimeloyl-ACP/CoA => biotin (M00123)
